Organism: Dorcoceras hygrometricum. Proteins placed by automatic annotation (unreviewed entries).

Sub-pathway: (S)-3-hydroxy-3-methylglutaryl-CoA from 3-isovaleryl-CoA
Step 2 of 3: methylcrotonoyl-CoA carboxylase (EC 6.4.1.4). Genes: F511_24847 (A0A2Z7BZ02), F511_02381 (A0A2Z7C6S3)
  3-methylbut-2-enoyl-CoA + hydrogencarbonate + ATP = 3-methyl-(2E)-glutaconyl-CoA + ADP + phosphate + H(+) [RHEA:13589]

Pathway: L-leucine degradation (amino-acid degradation) in Dorcoceras hygrometricum.
